# Coenzyme metabolism > molybdenum cofactor biosynthesis > molybdopterin biosynthesis > molybdopterin synthase complex > sulfur carrier component CNX7

Organism: Lolium perenne
Source: MapMan bin assignment (PLAZA 5.0)

Genes assigned to this bin (1):
- V3.Lp_chr6_0G9932

Identifier: 7.1.2.2.2
Parent bin: Coenzyme metabolism > molybdenum cofactor biosynthesis > molybdopterin biosynthesis > molybdopterin synthase complex
